Organism: Mus musculus (translated from human by orthology)

Regulation collected from pathway and interaction resources:
- Atm (Serine-protein kinase ATM) acts on [this gene product] [SPIKE; PMID 17525332]
- Binding partners, no direction known: Cdr2 [HuRI, IntAct; PMID 25416956, 32296183]; Cep70 [HuRI, IntAct; PMID 25416956, 31515488, 32296183]; Fsd2 [HuRI, IntAct; PMID 25416956, 32296183]; Krt31 [HINT, HuRI, IntAct; PMID 34133714, 25416956, 32296183]; Krt33a [HINT, HuRI, IntAct; PMID 34133714, 25416956, 32296183]; Krt33b [HINT, HuRI, IntAct; PMID 34133714, 25416956, 32296183]; Krt34 [HINT, HuRI, IntAct; PMID 34133714, 25416956, 32296183]; Krt40 [HuRI, IntAct; PMID 25416956, 32296183]; Ldoc1 [HuRI, IntAct; PMID 25416956, 31515488, 32296183]; Mid2 [HuRI, IntAct; PMID 25416956, 32296183]; Nab2 [HuRI, IntAct; PMID 25416956, 32296183]; Pnma1 [HPRD, SPIKE; PMID 16169070, 16713569]; Rel [HuRI, IntAct; PMID 30886144, 32296183]; Trim54 [HuRI, IntAct; PMID 25416956, 32296183]

Target: Leng1
Identifier: Q9DB98
Protein name: Leukocyte receptor cluster member 1 homolog